A KEGG organism pathway
Organism: Xenopus laevis (African clawed frog) (Eukaryotes > Animals > Amphibians > Anura)
Projected from a reference pathway through KEGG orthologs, so not all of it need apply to this organism.

Reactions
2-trans,6-trans-Farnesal => Farnesoic acid. 2-trans,6-trans-Farnesal + NAD+ + H2O <=> Farnesoic acid + NADH + H+ (R08146, EC 1.2.1.3). Catalysed by aldehyde dehydrogenase (NAD+): aldh1b1.L (108713458), aldh16a1.L (414586), aldh3a2.S (443767), aldh2.L (446857), aldh3a2.L (496316), aldh16a1.S (734715).
Cholesterol => 7-Dehydrocholesterol. Cholesterol + Oxygen + NADH + H+ <=> 7-Dehydrocholesterol + NAD+ + 2 H2O (R11007, EC 1.14.19.21). Catalysed by cholesterol 7-desaturase: XB5992703.L (108698103), XB5992703.S (779348).
Cholesterol => 7-Dehydrocholesterol. Cholesterol + Oxygen + NADPH + H+ <=> 7-Dehydrocholesterol + NADP+ + 2 H2O (R11008, EC 1.14.19.21). Catalysed by cholesterol 7-desaturase: XB5992703.L, XB5992703.S.

The pathway described above: Insect hormone biosynthesis - Xenopus laevis (African clawed frog)
KEGG pathway xla00981
Class: Metabolism > Metabolism of terpenoids and polyketides
